A KEGG organism pathway
Organism: Rhodomicrobium lacus (Prokaryotes > Bacteria > Alphaproteobacteria > Rhodomicrobium)
The steps and any description are KEGG's general ones. This genome's genes are matched to them by orthology.

Reaction sequence 1:
1) L-Aspartate => Iminoaspartate. L-Aspartate + Oxygen <=> Iminoaspartate + Hydrogen peroxide (R00481, EC 1.4.3.16). Catalysed by L-aspartate oxidase: QMO75_06615.
2) Iminoaspartate => Quinolinate. Quinolinate + 2 H2O + Orthophosphate <=> Iminoaspartate + Glycerone phosphate (R04292, EC 2.5.1.72). Catalysed by quinolinate synthase: nadA (QMO75_06620).
3) Quinolinate => Nicotinate D-ribonucleotide. Nicotinate D-ribonucleotide + Diphosphate + CO2 <=> Quinolinate + 5-Phospho-alpha-D-ribose 1-diphosphate (R03348, EC 2.4.2.19). Catalysed by nicotinate-nucleotide pyrophosphorylase (carboxylating): nadC (QMO75_05895).
4) Nicotinate D-ribonucleotide <=> Deamino-NAD+. ATP + Nicotinate D-ribonucleotide <=> Diphosphate + Deamino-NAD+ (R03005, EC 2.7.7.18). Catalysed by nicotinate-nucleotide adenylyltransferase: QMO75_01345.
5) Deamino-NAD+ => NAD+. ATP + Deamino-NAD+ + Ammonia <=> AMP + Diphosphate + NAD+ (R00189, EC 6.3.1.5). Catalysed by NAD+ synthase: QMO75_14585.

Further reactions:
* Succinate semialdehyde => Succinate. Succinate semialdehyde + NAD+ + H2O <=> Succinate + NADH + H+ (R00713, EC 1.2.1.16). Catalysed by succinate-semialdehyde dehydrogenase / glutarate-semialdehyde dehydrogenase: QMO75_10400, QMO75_16425.
* Succinate semialdehyde => Succinate. Succinate semialdehyde + NADP+ + H2O <=> Succinate + NADPH + H+ (R00714, EC 1.2.1.16, 1.2.1.79). Catalysed by succinate-semialdehyde dehydrogenase / glutarate-semialdehyde dehydrogenase: QMO75_10400, QMO75_16425.
* Nicotinate D-ribonucleotide => Nicotinate D-ribonucleoside. Nicotinate D-ribonucleotide + H2O <=> Nicotinate D-ribonucleoside + Orthophosphate (R03346, EC 3.1.3.5). Catalysed by 5'/3'-nucleotidase: surE (QMO75_00825).
* Deamino-NAD+ => Nicotinate D-ribonucleotide. Deamino-NAD+ + H2O <=> AMP + Nicotinate D-ribonucleotide (R03004, EC 3.6.1.22, 3.6.1.9). Catalysed by NAD+ diphosphatase: nudC (QMO75_12450); nucleoside triphosphate diphosphatase: mazG (QMO75_03910).
* NAD+ => Nicotinamide D-ribonucleotide. NAD+ + H2O <=> AMP + Nicotinamide D-ribonucleotide (R00103, EC 3.6.1.22, 3.6.1.9). Catalysed by NAD+ diphosphatase: nudC; nucleoside triphosphate diphosphatase: mazG.
* Nicotinamide D-ribonucleotide <=> NAD+. ATP + Nicotinamide D-ribonucleotide <=> Diphosphate + NAD+ (R00137, EC 2.7.7.18). Catalysed by nicotinate-nucleotide adenylyltransferase: QMO75_01345.
* NAD+ => NADP+. ATP + NAD+ <=> ADP + NADP+ (R00104, EC 2.7.1.23). Catalysed by NAD+ kinase: QMO75_06390.
* NAD+ => Nicotinamide. NAD+ + Histone N6-acetyl-L-lysine + H2O <=> Nicotinamide + Histone-L-lysine + O-Acetyl-ADP-ribose + H+ (R10633, EC 2.3.1.286). Catalysed by NAD-dependent protein deacetylase/lipoamidase: QMO75_04755.
* NAD+ => Nicotinamide. NAD+ + Protein N6-acetyl-L-lysine + H2O <=> Nicotinamide + Protein lysine + O-Acetyl-ADP-ribose + H+ (R10634, EC 2.3.1.286). Catalysed by NAD-dependent protein deacetylase/lipoamidase: QMO75_04755.
* NAD+ <=> NADP+. NADPH + NAD+ + H+ <=> NADP+ + NADH + H+ (R13176, EC 7.1.1.1). Catalysed by proton-translocating NAD(P)+ transhydrogenase subunit alpha: QMO75_13330, QMO75_13335; proton-translocating NAD(P)+ transhydrogenase subunit beta: QMO75_13340.
* Nicotinamide D-ribonucleotide => Nicotinate D-ribonucleotide. Nicotinamide D-ribonucleotide + H2O <=> Nicotinate D-ribonucleotide + Ammonia (R02322, EC 3.5.1.42). Catalysed by nicotinamide-nucleotide amidase: QMO75_02850.
* Nicotinamide D-ribonucleotide => Nicotinamide-beta-riboside. Nicotinamide D-ribonucleotide + H2O <=> Nicotinamide-beta-riboside + Orthophosphate (R02323, EC 3.1.3.5). Catalysed by 5'/3'-nucleotidase: surE.

Compounds on the reference map, across all species:
NAD+; NADP+; Pyruvate; Succinate; L-Aspartate; Glycerone phosphate; Fumarate; Nicotinamide; Propanoate; Succinate semialdehyde; Nicotinate; 4-Aminobutanoate; Nicotinamide D-ribonucleotide; Nicotine; Deamino-NAD+; 2,3-Dimethylmaleate; 6-Hydroxynicotinate; (S)-6-Hydroxynicotine; 2,5-Dihydroxypyridine; Nicotinate D-ribonucleotide; 6-Hydroxypseudooxynicotine; Maleic acid; Maleamate; Methylitaconate; 1-Methylnicotinamide; 2-Methyleneglutarate; (R)-6-Hydroxynicotine; 2,6-Dihydroxypyridine; Nicotinamide-beta-riboside; 2,3,6-Trihydroxypyridine; (2R,3S)-2,3-Dimethylmalate; Quinolinate; 6-Oxo-1,4,5,6-tetrahydronicotinate; Nicotinurate; Iminoaspartate; Nicotinate D-ribonucleoside; N1-Methyl-2-pyridone-5-carboxamide; N1-Methyl-4-pyridone-5-carboxamide; 1-Methylpyrrolinium; 2,6-Dihydroxynicotinate; 2,6-Dihydroxypseudooxynicotine; 4-Methylaminobutyrate; 2,6-Dihydroxy-N-methylmyosmine; Blue pigment; 2-Formylglutarate; (R)-Nicotine; (S)-2-(Hydroxymethyl)glutarate; N-Formylmaleamic acid; 4-Oxo-1-(3-pyridyl)-1-butanone; 3-Succinoylpyridine; 6-Hydroxy-3-succinoylpyridine; Pseudooxynicotine; 3,3'-Bipyridine-2,2',5,5',6,6'-hexol; 5-(N-Methyl-4,5-dihydro-1H-pyrrol-2-yl)pyridin-2-ol; N-Methylmyosmine

The pathway described above: Nicotinate and nicotinamide metabolism - Rhodomicrobium lacus
KEGG pathway rlac00760
Class: Metabolism > Metabolism of cofactors and vitamins

Modules complete in this genome:
* NAD biosynthesis, aspartate => quinolinate => NAD (M00115)

Related pathways:
* Citrate cycle (TCA cycle); Alanine, aspartate and glutamate metabolism; Tryptophan metabolism; Pyruvate metabolism; C5-Branched dibasic acid metabolism
